A KEGG organism pathway
Organism: Bombiscardovia apis (Prokaryotes > Bacteria > Actinomycetota > Bombiscardovia)
Derived from the reference map by orthology, which does not show that the pathway is active here.
Only part of this genome's gene assignments is listed here.

[Reaction sequence 1]
Step 1: Tetrahydrofolate <=> 5,10-Methylenetetrahydrofolate. 5,10-Methylenetetrahydrofolate + Glycine + H2O <=> Tetrahydrofolate + L-Serine (R00945, EC 2.1.2.1). Catalysed by glycine hydroxymethyltransferase: glyA (KIMH_08530).
Step 2: 5,10-Methylenetetrahydrofolate <=> 5,10-Methenyltetrahydrofolate. 5,10-Methylenetetrahydrofolate + NADP+ <=> 5,10-Methenyltetrahydrofolate + NADPH (R01220, EC 1.5.1.5). Catalysed by methylenetetrahydrofolate dehydrogenase (NADP+) / methenyltetrahydrofolate cyclohydrolase: folD (KIMH_05850).
Step 3: 5,10-Methenyltetrahydrofolate <=> 10-Formyltetrahydrofolate. 5,10-Methenyltetrahydrofolate + H2O <=> 10-Formyltetrahydrofolate + H+ (R01655, EC 3.5.4.9). Catalysed by methylenetetrahydrofolate dehydrogenase (NADP+) / methenyltetrahydrofolate cyclohydrolase: folD.
Step 4: 10-Formyltetrahydrofolate <=> Tetrahydrofolate. Tetrahydrofolate + Formate + ATP <=> ADP + Orthophosphate + 10-Formyltetrahydrofolate (R00943, EC 6.3.4.3). Catalysed by formate--tetrahydrofolate ligase: fhs (KIMH_14310).

[Further reactions]
* L-Methionine => S-Adenosyl-L-methionine. Orthophosphate + Diphosphate + S-Adenosyl-L-methionine <=> ATP + L-Methionine + H2O (R00177, EC 2.5.1.6). Catalysed by S-adenosylmethionine synthetase: metK (KIMH_10530).
* 5,10-Methylenetetrahydrofolate <=> Dihydrofolate. dUMP + 5,10-Methylenetetrahydrofolate <=> Dihydrofolate + dTMP (R02101, EC 2.1.1.45). Catalysed by thymidylate synthase: thyA (KIMH_11630).
* Dihydrofolate <=> Tetrahydrofolate. Tetrahydrofolate + NAD+ <=> Dihydrofolate + NADH + H+ (R00936, EC 1.5.1.3). Catalysed by dihydrofolate reductase: dfrA (KIMH_11620).
* Dihydrofolate <=> Tetrahydrofolate. Tetrahydrofolate + NADP+ <=> Dihydrofolate + NADPH + H+ (R00939, EC 1.5.1.3). Catalysed by dihydrofolate reductase: dfrA.
* 5,10-Methylenetetrahydrofolate => 5-Methyltetrahydrofolate. 5-Methyltetrahydrofolate + NAD+ <=> 5,10-Methylenetetrahydrofolate + NADH + H+ (R07168, EC 1.5.1.54). Catalysed by methylenetetrahydrofolate reductase (NADH): metF (KIMH_08320).
* Folate => Tetrahydrofolate. Tetrahydrofolate + 2 NAD+ <=> Folate + 2 NADH + 2 H+ (R00937, EC 1.5.1.3). Catalysed by dihydrofolate reductase: dfrA.
* Folate => Tetrahydrofolate. Tetrahydrofolate + 2 NADP+ <=> Folate + 2 NADPH + 2 H+ (R00940, EC 1.5.1.3). Catalysed by dihydrofolate reductase: dfrA.
* Folate <=> Dihydrofolate. Dihydrofolate + NAD+ <=> Folate + NADH + H+ (R02235, EC 1.5.1.3). Catalysed by dihydrofolate reductase: dfrA.
* Folate <=> Dihydrofolate. Dihydrofolate + NADP+ <=> Folate + NADPH + H+ (R02236, EC 1.5.1.3). Catalysed by dihydrofolate reductase: dfrA.

[Other genes on the map]
* pdhD (KIMH_09970): dihydrolipoamide dehydrogenase [K00382; EC 1.8.1.4]
* gcvH (KIMH_03640): glycine cleavage system H protein [K02437]

This pathway is One carbon pool by folate - Bombiscardovia apis.
KEGG pathway bapk00670
Class: Metabolism > Metabolism of cofactors and vitamins

[Modules complete in this genome]
* C1-unit interconversion, prokaryotes (M00140)
